Glutamine biosynthesis in Parviterribacteraceae bacterium J379

Genome GCA_024666565.1 (Actinomycetota); 6 of 6 orthologous groups present.

- GdhA, Glutamate dehydrogenase (COG0334; EC 1.4.1.2;EC 1.4.1.4): LRS13_09120 (UUY05661.1, 421 aa), LRS13_22070 (UUY03326.1, 349 aa)
- GlnA, Glutamine synthetase (COG0174; EC 6.3.1.2): LRS13_10770 (UUY05969.1, 443 aa), LRS13_13970 (UUY01830.1, 445 aa), LRS13_21230 (UUY03167.1, 435 aa)
- GltB1, Glutamate synthase domain 1 (COG0067; EC 1.4.1.13): LRS13_21665 (UUY03250.1, 1512 aa)
- GltB2, Glutamate synthase domain 2 (COG0069; EC 1.4.1.13): LRS13_08880 (UUY05614.1, 515 aa), LRS13_10775 (UUY05970.1, 449 aa), LRS13_21665 (UUY03250.1, 1512 aa)
- GltB3, Glutamate synthase domain 3 (COG0070; EC 1.4.1.13): LRS13_10780 (UUY05971.1, 228 aa), LRS13_21665 (UUY03250.1, 1512 aa)
- GltD, NADPH-dependent glutamate synthase small chain (COG0493; EC 1.4.1.13): LRS13_05200 (UUY04927.1, 477 aa), LRS13_06485 (UUY05170.1, 480 aa), LRS13_18765 (UUY02711.1, 463 aa), LRS13_21660 (UUY03249.1, 514 aa)
